Organism: Mycolicibacterium pulveris. Proteins placed by automatic annotation (unreviewed entries).

Member: trehalose-phosphatase (EC 3.1.3.12). Genes: otsB (MPUL_28340, A0A7I7UNE2)
  alpha,alpha-trehalose 6-phosphate + H2O = alpha,alpha-trehalose + phosphate [RHEA:23420]
Other members. Genes: treZ (MPUL_50440, A0A7I7UV05)

Pathway: trehalose biosynthesis (glycan biosynthesis) in Mycolicibacterium pulveris.
